Photosynthesis > photophosphorylation > cytochrome b6/f complex > assembly > CCS cytochrome f/c6 maturation system (system II) > assembly factor (Ccs5/CcdA)
Beta vulgaris subsp. vulgaris, MapMan bin assignment (MapMan store resource 534)

Identifier: 1.1.2.9.2.3
Parent bin: Photosynthesis > photophosphorylation > cytochrome b6/f complex > assembly > CCS cytochrome f/c6 maturation system (system II)

Genes assigned to this bin (1):
- bv4_093100_ecgu
